Pathway: Novobiocin biosynthesis - Hydrogenophaga sp. SNF1
KEGG pathway hydr00401
Organism: Hydrogenophaga sp. SNF1 (Prokaryotes > Bacteria > Betaproteobacteria > Hydrogenophaga)
The steps and any description are KEGG's general ones. This genome's genes are matched to them by orthology.
Class: Metabolism > Biosynthesis of other secondary metabolites

Reactions
- L-Tyrosine <=> 3-(4-Hydroxyphenyl)pyruvate. L-Tyrosine + 2-Oxoglutarate <=> 3-(4-Hydroxyphenyl)pyruvate + L-Glutamate (R00734, EC 2.6.1.57, 2.6.1.9). Catalysed by histidinol-phosphate aminotransferase: hisC (SOM08_04495), SOM08_10705, hisC (SOM08_17105); aromatic-amino-acid transaminase: SOM08_11865.
- Prephenate => 3-(4-Hydroxyphenyl)pyruvate. Prephenate + NAD+ <=> 3-(4-Hydroxyphenyl)pyruvate + CO2 + NADH + H+ (R01728, EC 1.3.1.12). Catalysed by prephenate dehydrogenase: SOM08_08235.

Compounds on the reference map, across all species
L-Tyrosine; L-Proline; Prephenate; 3-(4-Hydroxyphenyl)pyruvate; Coumermycin A1; Novobiocin; Clorobiocin; 3-Dimethylallyl-4-hydroxyphenylpyruvate; 3-Dimethylallyl-4-hydroxymandelic acid; 3-Dimethylallyl-4-hydroxybenzoate; 3-Dimethylallyl-4-hydroxybenzaldehyde; 3-Dimethylallyl-beta-hydroxy-L-tyrosyl-[pcp]; L-Tyrosyl-[pcp]; beta-Hydroxy-L-tyrosyl-[pcp]; beta-Keto-L-tyrosyl-[pcp]; 2-Hydroxy-beta-keto-L-tyrosyl-[pcp]; 3-Amino-4,7-dihydroxycoumarin; 3-Amino-4,7-dihydroxy-8-chlorocoumarin; L-Prolyl-[pcp]; Chlorobiocic acid; Novclobiocin 105; Novclobiocin 104; Novobiocic acid; Demethyldecarbamoylnovobiocin; Decarbamoylnovobiocin; 3-Methylpyrrole-2,4-dicarboxylic acid; Coumermic acid; Coumermycin D; dTDP-5-dimethyl-L-lyxose; Pyrrole-2-carbonyl-[pcp]; 8-Demethylnovobiocic acid; 5-[[(4,7-Dihydroxy-2-oxo-2H-1-benzopyran-3-yl)amino]carbonyl]-4-methyl-1H-pyrrole-3-carboxylate

Drugs
- Coumermycin (USAN)

Related pathways
- Arginine and proline metabolism; Phenylalanine, tyrosine and tryptophan biosynthesis; Polyketide sugar unit biosynthesis
